Organism: Oryza sativa ssp. indica
Source: MapMan bin assignment (PLAZA 5.0)

Genes assigned to this bin (1):
- OsR498G0511158100.01

MapMan bin: Cellular respiration > oxidative phosphorylation > NADH dehydrogenase complex > module N (electron input) > component NQO2
Identifier: 2.4.1.1.2
Parent bin: Cellular respiration > oxidative phosphorylation > NADH dehydrogenase complex > module N (electron input)
